Regulon: Pavir.1NG002300 targets
Species: Panicum virgatum
Database: PlantRegMap
Method: promoter motif matches that lie in conserved elements or pass the FunTFBS conservation filter

Targets with a functional binding site (FunTFBS) (55):
Pavir.5NG345800, Pavir.2NG418700, Pavir.6KG347300, Pavir.5KG256100, Pavir.5KG180700, Pavir.5NG561400, Pavir.1KG355400, Pavir.5KG410000, Pavir.8NG022000, Pavir.9NG073300, Pavir.2KG174100, Pavir.6KG008900, Pavir.5KG297400, Pavir.2KG388600, Pavir.7KG432400, Pavir.5NG476900, Pavir.9KG067700, Pavir.8KG073900, Pavir.4KG133400, Pavir.6KG322100, Pavir.5NG356300, Pavir.6NG340000, Pavir.2KG144300, Pavir.5NG381900, Pavir.5KG166800,
Pavir.6NG175800, Pavir.2KG119100, Pavir.2KG267000, Pavir.6NG250800, Pavir.4KG106300, Pavir.8NG304000, Pavir.2NG131800, Pavir.9NG598400, Pavir.1KG245900, Pavir.6NG069000, Pavir.7KG149800, Pavir.3KG050300, Pavir.5KG069900, Pavir.3NG144800, Pavir.2NG008500, Pavir.9NG419100, Pavir.9NG354300, Pavir.6NG275300, Pavir.J348300, Pavir.5NG253400, Pavir.8KG085300, Pavir.J363700, Pavir.5KG105500, Pavir.8NG183600, Pavir.4KG170400,
Pavir.4KG028700, Pavir.4KG307600, Pavir.7NG344200, Pavir.5NG423900, Pavir.1KG028400

Targets with a motif in a conserved element (84):
Pavir.1KG029500, Pavir.1KG417200, Pavir.1KG555200, Pavir.1NG046200, Pavir.1NG326500, Pavir.2KG095300, Pavir.2KG390600, Pavir.2KG418000, Pavir.2KG571500, Pavir.2NG022800, Pavir.2NG285500, Pavir.2NG293000, Pavir.2NG517000, Pavir.2NG534900, Pavir.3KG231400, Pavir.3KG308100, Pavir.3KG309900, Pavir.3KG381800, Pavir.3KG474500, Pavir.3NG139400, Pavir.4KG056600, Pavir.4KG129500, Pavir.4KG367900, Pavir.4NG299800, Pavir.4NG312600,
Pavir.4NG313200, Pavir.4NG331600, Pavir.5KG044200, Pavir.5KG097200, Pavir.5KG436400, Pavir.5KG506500, Pavir.5KG549500, Pavir.5KG600900, Pavir.5KG652600, Pavir.5NG028100, Pavir.5NG044800, Pavir.5NG046500, Pavir.5NG128100, Pavir.5NG390800, Pavir.5NG426100, Pavir.5NG559700, Pavir.6KG061400, Pavir.6KG108900, Pavir.6KG116000, Pavir.6KG271100, Pavir.6KG289300, Pavir.6KG330500, Pavir.6NG111500, Pavir.6NG162500, Pavir.7KG038700,
Pavir.7KG269100, Pavir.7KG290500, Pavir.7KG401600, Pavir.7NG015700, Pavir.7NG090600, Pavir.7NG129200, Pavir.7NG326100, Pavir.7NG370700, Pavir.7NG398100, Pavir.7NG410500, Pavir.8KG081300, Pavir.8KG285400, Pavir.8NG047000, Pavir.9KG394100, Pavir.9KG423400, Pavir.9KG517300, Pavir.9KG540400, Pavir.9NG011000, Pavir.9NG030500, Pavir.9NG120800, Pavir.9NG225300, Pavir.9NG252500, Pavir.9NG415200, Pavir.9NG463500, Pavir.9NG502100,
Pavir.9NG552500, Pavir.9NG642600, Pavir.9NG667600, Pavir.9NG681400, Pavir.9NG708200, Pavir.J261100, Pavir.J409700, Pavir.J546200, Pavir.J633500
